# Amino acid metabolism > biosynthesis > glutamate family > glutamate-derived amino acids > proline > alternative pathway

Organism: Oryza sativa Kitaake
Source: MapMan bin assignment (PLAZA 5.0)

Amino acid metabolism > biosynthesis > glutamate family > glutamate-derived amino acids > proline > alternative pathway > ornithine aminotransferase (1):
- OsKitaake03g269400

Identifier: 4.1.1.1.4.2
Parent bin: Amino acid metabolism > biosynthesis > glutamate family > glutamate-derived amino acids > proline
Child terms with annotated genes: Amino acid metabolism > biosynthesis > glutamate family > glutamate-derived amino acids > proline > alternative pathway > ornithine aminotransferase (1)
